Path2Models BMID000000140701: Glycerolipid metabolism
Organism: Drosophila yakuba
14 reactions and 38 genes.
The model assigns no subsystems; reactions are grouped by the KEGG pathway of their KEGG reaction, so a group may be only a fragment of its pathway. Arrows are two-way because the pipeline did not curate directions.

- H(+) + 3-phospho-D-glycerate + ADP <-> D-glycerate + ATP in the intracellular. ATP:(R)-glycerate 3-phosphotransferase (EC 2.7.1.31), encoded by LOC6526568.
- H2O + D-glyceraldehyde + NAD(+) <-> 2 H(+) + NADH(2-) + D-glycerate in the intracellular. D-Glyceraldehyde:NAD+ oxidoreductase (EC 1.2.1.3), encoded by LOC6538330 or Aldh or Aldh7A1.
- H(+) + NADH(2-) + D-glyceraldehyde <-> NAD(+) + alditol in the intracellular. Glycerol:NAD+ oxidoreductase (EC 1.1.1.1, 1.1.1.2, 1.1.1.21, 1.1.1.6, 1.1.1.72), encoded by LOC6533747 or Akr1B or LOC6532871 or LOC6532870 or LOC6528321.
- H(+) + sn-glycerol 3-phosphate(2-) + ADP <-> ATP + alditol in the intracellular. ATP:glycerol 3-phosphotransferase (EC 2.7.1.30), encoded by LOC6530207 or Gk1 or Gk2.
- H(+) + D-glyceraldehyde + NADPH <-> NADP(+) + alditol in the intracellular. Glycerol:NADP+ oxidoreductase (EC 1.1.1.1, 1.1.1.2, 1.1.1.21, 1.1.1.72), encoded by LOC6533747 or Akr1B or LOC6532871 or LOC6532870 or LOC6528321.
- H2O + sn-glycerol 3-phosphate(2-) <-> alditol + phosphate in the intracellular. sn-glycerol-3-phosphate phosphohydrolase (EC 3.1.3.21), encoded by LOC6530207 or Gk1 or Gk2.
- CoA + a triacylglycerol <-> acyl-CoA + 1,2-diacyl-sn-glycerol in the intracellular. acyl-CoA:1,2-diacyl-sn-glycerol O-acyltransferase (EC 2.3.1.20), encoded by mdy.
- 1,2-diacyl-sn-glycerol + phosphate <-> a 1,2-diacylglycerol-3-phosphate + H2O in the intracellular. 1,2-diacyl-sn-glycerol 3-phosphate phosphohydrolase (EC 3.1.3.4, 3.1.3.81), encoded by LOC6528755 or LOC6539328 or Dyak_GE19506 or LOC6535152 or LOC6535150 or LOC6528754 or Dyak_GE23017 or Dyak_GE23018 or Dyak_GE23019 or Dyak_GE23020 or Lpin or Dgkepsilon or Dyak_GE15812 or LOC6538802 or Dgk or LOC6536003.
- a 1,2-diacylglycerol-3-phosphate + CoA <-> 1-acyl-sn-glycerol 3-phosphate + acyl-CoA in the intracellular. acyl-CoA:1-acyl-sn-glycerol-3-phosphate 2-O-acyltransferase (EC 2.3.1.51), encoded by Agpat1 or Dyak_GE22556 or Dyak_GE22557 or Agpat3 or Agpat4.
- H(+) + 1-acyl-sn-glycerol 3-phosphate + ADP <-> a monoacylglycerol + ATP in the intracellular. ATP:acylglycerol 3-phosphotransferase (EC 2.7.1.94), encoded by Mulk.
- CoA + 1-acyl-sn-glycerol 3-phosphate <-> acyl-CoA + sn-glycerol 3-phosphate(2-) in the intracellular. acyl-CoA:sn-glycerol-3-phosphate 1-O-acyltransferase (EC 2.3.1.15), encoded by Gpat4 or mino.
- H(+) + a 1,2-diacylglycerol-3-phosphate + ADP <-> ATP + 1,2-diacyl-sn-glycerol in the intracellular. ATP:1,2-diacylglycerol 3-phosphotransferase (EC 2.7.1.107), encoded by Dgkepsilon or Dyak_GE15812 or LOC6538802 or Dgk or LOC6536003 or LOC6528755 or LOC6539328 or Dyak_GE19506 or LOC6535152 or LOC6535150 or LOC6528754 or Dyak_GE23017 or Dyak_GE23018 or Dyak_GE23019 or Dyak_GE23020 or Lpin.
- H2O + a triacylglycerol <-> H(+) + 1,2-diacyl-sn-glycerol + fatty acid anion in the intracellular. triacylglycerol acylhydrolase (EC 3.1.1.3, 3.1.1.34, 3.1.1.79), encoded by mdy.
- 3-[alpha-D-galactosyl-(1->6)-beta-D-galactosyl]-1,2-diacyl-sn-glycerol + H2O <-> D-galactopyranose + 1,2-diacyl-3-beta-D-galactosyl-sn-glycerol in the intracellular. Digalactosyl-diacylglycerol galactohydrolase (EC 3.2.1.22), encoded by LOC6531417.

Genes: LOC6526568, mdy, LOC6528755, LOC6539328, Dyak_GE19506, LOC6535152, LOC6535150, LOC6528754, Dyak_GE23017, Dyak_GE23018, Dyak_GE23019, Dyak_GE23020, Lpin, Dgkepsilon, Dyak_GE15812, LOC6538802, Dgk, LOC6536003, Agpat1, Dyak_GE22556, Dyak_GE22557, Agpat3, Agpat4, Mulk, Gpat4, mino, LOC6530207, Gk1, Gk2, LOC6533747, Akr1B, LOC6532871, LOC6532870, LOC6528321, LOC6538330, Aldh, Aldh7A1, LOC6531417